Organism: Aquella oligotrophica. Proteins placed by automatic annotation (unreviewed entries).

Sub-pathway: 3-deoxy-D-manno-octulosonate from D-ribulose 5-phosphate
Step 2 of 3: 3-deoxy-8-phosphooctulonate synthase (EC 2.5.1.55). Genes: kdsA (CUN60_08395, A0A2I7N764)
  D-arabinose 5-phosphate + phosphoenolpyruvate + H2O = 3-deoxy-alpha-D-manno-2-octulosonate-8-phosphate + phosphate [RHEA:14053]

Pathway: 3-deoxy-D-manno-octulosonate biosynthesis (carbohydrate biosynthesis) in Aquella oligotrophica.
